Biotin biosynthesis in Acetobacteroides hydrogenigenes

Class: Cofactor biosynthesis. Proteins placed by automatic annotation (unreviewed entries).

Sub-pathway: 7,8-diaminononanoate from 8-amino-7-oxononanoate (SAM route)
Step 1 of 1: adenosylmethionine--8-amino-7-oxononanoate transaminase (EC 2.6.1.62). Genes: bioA (CLV25_102265, A0A4R2F560)
  (8S)-8-amino-7-oxononanoate + S-adenosyl-L-methionine = S-adenosyl-4-methylsulfanyl-2-oxobutanoate + (7R,8S)-7,8-diammoniononanoate [RHEA:16861]

Sub-pathway: biotin from 7,8-diaminononanoate
Step 1 of 2: dethiobiotin synthase (EC 6.3.3.3). Genes: bioD (CLV25_1231, A0A4V2RMZ1)
  (7R,8S)-7,8-diammoniononanoate + CO2 + ATP = (4R,5S)-dethiobiotin + ADP + phosphate + 3 H(+) [RHEA:15805]
  (7R,8S)-8-amino-7-(carboxyamino)nonanoate + ATP = (4R,5S)-dethiobiotin + ADP + phosphate + H(+) [RHEA:63684]
Step 2 of 2: biotin synthase (EC 2.8.1.6). Genes: bioB (CLV25_102264, A0A4R2ESR5)
  (4R,5S)-dethiobiotin + (sulfur carrier)-SH + 2 reduced [2Fe-2S]-[ferredoxin] + 2 S-adenosyl-L-methionine = (sulfur carrier)-H + biotin + 2 5'-deoxyadenosine + 2 L-methionine + 2 oxidized [2Fe-2S]-[ferredoxin] [RHEA:22060]

Not placed at a step:
Member: malonyl-[acyl-carrier protein] O-methyltransferase (EC 2.1.1.197). Genes: bioC (CLV25_102268, A0A4R2EXJ4)
  malonyl-[ACP] + S-adenosyl-L-methionine = malonyl-[ACP] methyl ester + S-adenosyl-L-homocysteine [RHEA:17105]
